Nonribosomal peptide structures - Bacillus thuringiensis serovar konkukian 97-27
KEGG pathway btk01054
Organism: Bacillus thuringiensis serovar konkukian 97-27 (Prokaryotes > Bacteria > Bacilli > Bacillus)
Projected from a reference pathway through KEGG orthologs, so not all of it need apply to this organism.
Class: Metabolism > Metabolism of terpenoids and polyketides

Genes:
asp (BT9727_2422): aspartate racemase [K01779; EC 5.1.1.13]
